L-lysine biosynthesis via DAP pathway in Nocardioides scoriae

Class: Amino-acid biosynthesis. Proteins placed by automatic annotation (unreviewed entries).

Sub-pathway: (S)-tetrahydrodipicolinate from L-aspartate
Step 1 of 4: aspartate kinase (EC 2.7.2.4). Genes: SAMN04488570_2527 (A0A1H1UIF0)
  L-aspartate + ATP = 4-phospho-L-aspartate + ADP [RHEA:23776]
Step 2 of 4: aspartate-semialdehyde dehydrogenase (EC 1.2.1.11). Genes: asd (SAMN04488570_2526, A0A1H1UI43)
  L-aspartate 4-semialdehyde + phosphate + NADP(+) = 4-phospho-L-aspartate + NADPH + H(+) [RHEA:24284]
Step 3 of 4: 4-hydroxy-tetrahydrodipicolinate synthase (EC 4.3.3.7). Genes: dapA (SAMN04488570_0041, A0A1H1L543)
  L-aspartate 4-semialdehyde + pyruvate = (2S,4S)-4-hydroxy-2,3,4,5-tetrahydrodipicolinate + H2O + H(+) [RHEA:34171]
Step 4 of 4: 4-hydroxy-tetrahydrodipicolinate reductase (EC 1.17.1.8). Genes: dapB (SAMN04488570_0034, A0A1H1L3W7)
  (S)-2,3,4,5-tetrahydrodipicolinate + NADP(+) + H2O = (2S,4S)-4-hydroxy-2,3,4,5-tetrahydrodipicolinate + NADPH + H(+) [RHEA:35331]
  (S)-2,3,4,5-tetrahydrodipicolinate + NAD(+) + H2O = (2S,4S)-4-hydroxy-2,3,4,5-tetrahydrodipicolinate + NADH + H(+) [RHEA:35323]

Sub-pathway: LL-2,6-diaminopimelate from (S)-tetrahydrodipicolinate (succinylase route)
Step 1 of 3: 2,3,4,5-tetrahydropyridine-2,6-dicarboxylate N-succinyltransferase (EC 2.3.1.117). Genes: dapD (SAMN04488570_1957, A0A1H1SH96)
  (S)-2,3,4,5-tetrahydrodipicolinate + succinyl-CoA + H2O = (S)-2-succinylamino-6-oxoheptanedioate + CoA [RHEA:17325]

Sub-pathway: DL-2,6-diaminopimelate from LL-2,6-diaminopimelate
Step 1 of 1: diaminopimelate epimerase (EC 5.1.1.7). Genes: dapF (SAMN04488570_1722, A0A1H1RLH9)
  (2S,6S)-2,6-diaminopimelate = meso-2,6-diaminopimelate [RHEA:15393]

Sub-pathway: L-lysine from DL-2,6-diaminopimelate
Step 1 of 1: diaminopimelate decarboxylase (EC 4.1.1.20). Genes: lysA (SAMN04488570_3636, A0A1H1XXH1)
  meso-2,6-diaminopimelate + H(+) = L-lysine + CO2 [RHEA:15101]
